# Protein modification > targeting peptide maturation > mitochondrion

Organism: Asparagus officinalis
Source: MapMan bin assignment (PLAZA 5.0)

Protein modification > targeting peptide maturation > mitochondrion > IMP inner mitochondrial membrane signal peptidase heterodimer (2):
evm.TU.AsparagusV1_01.2967.V1.1, evm.TU.AsparagusV1_03.1387.V1.1

Protein modification > targeting peptide maturation > mitochondrion > MPP mitochondrial signal peptidase heterodimer (5):
evm.TU.AsparagusV1_03.2558.V1.1 evm.TU.AsparagusV1_08.497.V1.1 evm.TU.AsparagusV1_08.1655.V1.1 evm.TU.AsparagusV1_01.2627.V1.1 evm.TU.AsparagusV1_02.777.V1.1

Protein modification > targeting peptide maturation > mitochondrion > preprotein processing peptidase (ICP55) (2):
evm.TU.AsparagusV1_01.2061.V1.1, evm.TU.AsparagusV1_08.3248.V1.1

Protein modification > targeting peptide maturation > mitochondrion > mitochondrial intermediate peptidase (OCT1/MIP) (1):
evm.TU.AsparagusV1_04.2265.V1.1

Protein modification > targeting peptide maturation > mitochondrion > preprotein processing peptidase (ATP23) (1):
- evm.TU.AsparagusV1_02.918.V1.1

Protein modification > targeting peptide maturation > mitochondrion > targeting peptid degrading peptidase (PreP) (1):
evm.TU.AsparagusV1_06.1847.V1.1

Identifier: 18.11.2
Parent bin: Protein modification > targeting peptide maturation
Child terms with annotated genes: Protein modification > targeting peptide maturation > mitochondrion > IMP inner mitochondrial membrane signal peptidase heterodimer (2); Protein modification > targeting peptide maturation > mitochondrion > MPP mitochondrial signal peptidase heterodimer (5); Protein modification > targeting peptide maturation > mitochondrion > preprotein processing peptidase (ICP55) (2); Protein modification > targeting peptide maturation > mitochondrion > mitochondrial intermediate peptidase (OCT1/MIP) (1); Protein modification > targeting peptide maturation > mitochondrion > preprotein processing peptidase (ATP23) (1); Protein modification > targeting peptide maturation > mitochondrion > targeting peptid degrading peptidase (PreP) (1)
